A KEGG organism pathway
Organism: Candidatus Malacoplasma girerdii (Prokaryotes > Bacteria > Mycoplasmatota > Malacoplasma)
Genes are placed on KEGG's reference pathway by orthology. The organism may not use every step.
Only part of this genome's gene assignments is listed here.

## Reactions
- Pyruvate <=> Acetyl-CoA. 2 Reduced ferredoxin + Acetyl-CoA + CO2 + 2 H+ <=> 2 Oxidized ferredoxin + Pyruvate + CoA (R01196, EC 1.2.7.1). Catalysed by pyruvate-ferredoxin/flavodoxin oxidoreductase: porA (MGM1_5310).

This pathway is Citrate cycle (TCA cycle) - Candidatus Malacoplasma girerdii.
KEGG pathway mgj00020
Class: Metabolism > Carbohydrate metabolism

The citrate cycle (TCA cycle, Krebs cycle) is an important aerobic pathway for the final steps of the oxidation of carbohydrates and fatty acids. The cycle starts with acetyl-CoA, the activated form of acetate, derived from glycolysis and pyruvate oxidation for carbohydrates and from beta oxidation of fatty acids. The two-carbon acetyl group in acetyl-CoA is transferred to the four-carbon compound of oxaloacetate to form the six-carbon compound of citrate. In a series of reactions two carbons in citrate are oxidized to CO2 and the reaction pathway supplies NADH for use in the oxidative phosphorylation and other metabolic processes. The pathway also supplies important precursor metabolites including 2-oxoglutarate. At the end of the cycle the remaining four-carbon part is transformed back to oxaloacetate. According to the genome sequence data, many organisms seem to lack genes for the full cycle, but contain genes for specific segments.

## Modules complete in this genome
- Pyruvate oxidation, pyruvate => acetyl-CoA (M00307)
